A KEGG organism pathway
Organism: Debaryomyces hansenii (Eukaryotes > Fungi > Ascomycetes > Pichiomycetes)
Derived from the reference map by orthology, which does not show that the pathway is active here.

[Reaction sequence 1 (genes listed for only part of it)]
(1) CO2 + D-Ribulose 1,5-bisphosphate => 3-Phospho-D-glycerate. Reaction R00024. No gene is listed for this step.
(2) 3-Phospho-D-glycerate => 3-Phospho-D-glyceroyl phosphate. ATP + 3-Phospho-D-glycerate <=> ADP + 3-Phospho-D-glyceroyl phosphate (R01512, EC 2.7.2.3). Catalysed by phosphoglycerate kinase: DEHA2F15202g.
(3) 3-Phospho-D-glyceroyl phosphate => D-Glyceraldehyde 3-phosphate. D-Glyceraldehyde 3-phosphate + Orthophosphate + NAD+ <=> 3-Phospho-D-glyceroyl phosphate + NADH + H+ (R01061, EC 1.2.1.12). Catalysed by glyceraldehyde 3-phosphate dehydrogenase (phosphorylating): DEHA2F04796g.
(4) D-Glyceraldehyde 3-phosphate <=> Glycerone phosphate (R01015, EC 5.3.1.1). Catalysed by triosephosphate isomerase (TIM): DEHA2F06754g.
(5) D-Glyceraldehyde 3-phosphate + Glycerone phosphate => D-Fructose 1,6-bisphosphate. D-Fructose 1,6-bisphosphate <=> Glycerone phosphate + D-Glyceraldehyde 3-phosphate (R01068, EC 4.1.2.13). Catalysed by fructose-bisphosphate aldolase, class II: DEHA2D17798g.
(6) D-Fructose 1,6-bisphosphate => D-Fructose 6-phosphate. D-Fructose 1,6-bisphosphate + H2O <=> D-Fructose 6-phosphate + Orthophosphate (R00762, EC 3.1.3.11). Catalysed by fructose-1,6-bisphosphatase I: DEHA2F01100g.
(7) D-Fructose 6-phosphate + D-Glyceraldehyde 3-phosphate <=> D-Erythrose 4-phosphate + D-Xylulose 5-phosphate (R01067, EC 2.2.1.1). Catalysed by transketolase: DEHA2F03960g.
(8) D-Erythrose 4-phosphate + Glycerone phosphate => Sedoheptulose 1,7-bisphosphate. Sedoheptulose 1,7-bisphosphate <=> Glycerone phosphate + D-Erythrose 4-phosphate (R01829, EC 4.1.2.13). Catalysed by fructose-bisphosphate aldolase, class II: DEHA2D17798g.
(9) From the product of step 7: D-Erythrose 4-phosphate + D-Fructose 6-phosphate => Sedoheptulose 7-phosphate + D-Glyceraldehyde 3-phosphate. Sedoheptulose 7-phosphate + D-Glyceraldehyde 3-phosphate <=> D-Erythrose 4-phosphate + D-Fructose 6-phosphate (R08575, EC 2.2.1.2). Catalysed by transaldolase: DEHA2F19932g.
(10) From the product of step 8: Sedoheptulose 1,7-bisphosphate => Sedoheptulose 7-phosphate. Reaction R01845. No gene is listed for this step.
(11) Sedoheptulose 7-phosphate + D-Glyceraldehyde 3-phosphate <=> D-Ribose 5-phosphate + D-Xylulose 5-phosphate (R01641, EC 2.2.1.1). Catalysed by transketolase: DEHA2F03960g.
(12) D-Ribose 5-phosphate <=> D-Ribulose 5-phosphate (R01056, EC 5.3.1.6). Catalysed by ribose 5-phosphate isomerase A: DEHA2A09328g; ribose 5-phosphate isomerase B: DEHA2A12320g, DEHA2B12914g.
(13) From the product of step 11: D-Xylulose 5-phosphate => D-Ribulose 5-phosphate. D-Ribulose 5-phosphate <=> D-Xylulose 5-phosphate (R01529, EC 5.1.3.1). Catalysed by ribulose-phosphate 3-epimerase: DEHA2F13618g.
(14) D-Ribulose 5-phosphate => D-Ribulose 1,5-bisphosphate. Reaction R01523. No gene is listed for this step.

[Reaction sequence 2 (genes listed for only part of it)]
(1) Phosphoenolpyruvate => Oxaloacetate. Reaction R00345. No gene is listed for this step.
(2) Oxaloacetate <=> L-Aspartate. L-Aspartate + 2-Oxoglutarate <=> Oxaloacetate + L-Glutamate (R00355, EC 2.6.1.1). Catalysed by aspartate aminotransferase, cytoplasmic: DEHA2B02288g, DEHA2B03014g, DEHA2E03630g; aspartate aminotransferase, mitochondrial: DEHA2C05236g.
(3) L-Aspartate <=> Oxaloacetate. Reaction R00355 (DEHA2B02288g, DEHA2B03014g, DEHA2E03630g, DEHA2C05236g), as in step 2 of reaction sequence 2.
(4) Oxaloacetate => Phosphoenolpyruvate. ATP + Oxaloacetate <=> ADP + Phosphoenolpyruvate + CO2 (R00341, EC 4.1.1.49). Catalysed by phosphoenolpyruvate carboxykinase (ATP): DEHA2E18568g.

[Further reactions]
* Oxaloacetate => (S)-Malate. (S)-Malate + NAD+ <=> Oxaloacetate + NADH + H+ (R00342, EC 1.1.1.37). Catalysed by malate dehydrogenase: DEHA2B02596g, DEHA2B03058g, DEHA2F09020g.
* Pyruvate <=> L-Alanine. L-Alanine + 2-Oxoglutarate <=> Pyruvate + L-Glutamate (R00258, EC 2.6.1.2). Catalysed by alanine transaminase: DEHA2B08382g.

The pathway described above: Carbon fixation in photosynthetic organisms - Debaryomyces hansenii
KEGG pathway dha00710
Class: Metabolism > Energy metabolism
